Lipoprotein biosynthesis (N-acyl transfer) in Streptomyces griseoloalbus

Class: Protein modification. Proteins placed by automatic annotation (unreviewed entries).

Member: apolipoprotein N-acyltransferase (EC 2.3.1.269). Genes: lnt (FHS32_002244, A0A7W8BL99), lnt (FHS32_001996, A0A7W8BPH5)
  N-terminal S-1,2-diacyl-sn-glyceryl-L-cysteinyl-[lipoprotein] + a glycerophospholipid = N-acyl-S-1,2-diacyl-sn-glyceryl-L-cysteinyl-[lipoprotein] + a 2-acyl-sn-glycero-3-phospholipid + H(+) [RHEA:48228]
